Regulon: ORGLA04G0192900 targets (part 2 of 2)
Species: Oryza glaberrima
Database: PlantRegMap

Genes with the motif in their promoter, continued:
ORGLA04G0206500, EPlOGLG00000039665, EPlOGLG00000018903, ORGLA04G0254400, EPlOGLG00000034587, EPlOGLG00000010926, ORGLA01G0164400, ORGLA02G0355300, ORGLA01G0144400, ORGLA02G0028900, EPlOGLG00000006910, ORGLA06G0217000, EPlOGLG00000020022, EPlOGLG00000032712, ORGLA06G0042400, ORGLA03G0194900, EPlOGLG00000009843, ORGLA06G0176300, ORGLA03G0356200, EPlOGLG00000011402, ORGLA03G0117600, EPlOGLG00000017012, ORGLA04G0113900, ORGLA04G0229800, ORGLA02G0232000,
ORGLA02G0200500, EPlOGLG00000015762, ORGLA06G0168800, EPlOGLG00000034471, ORGLA03G0352900, ORGLA06G0138900, ORGLA07G0263600, ORGLA05G0071900, ORGLA10G0136700, ORGLA10G0060000, EPlOGLG00000020195, ORGLA06G0210800, ORGLA04G0128700, EPlOGLG00000027012, EPlOGLG00000018607, ORGLA07G0212400, ORGLA03G0128200, EPlOGLG00000017564, ORGLA07G0038600, EPlOGLG00000005992, ORGLA07G0028400, EPlOGLG00000040977, ORGLA01G0234900, EPlOGLG00000021372, ORGLA11G0049100,
ORGLA01G0397900, ORGLA03G0356100, ORGLA05G0025100, ORGLA11G0023000, ORGLA05G0071800, ORGLA02G0071100, ORGLA05G0094400, EPlOGLG00000025379, ORGLA12G0178900, ORGLA08G0030500, EPlOGLG00000030524, ORGLA05G0047200, ORGLA05G0147200, ORGLA02G0139400, ORGLA04G0243000, ORGLA06G0058400, ORGLA04G0048100, EPlOGLG00000025342, ORGLA11G0130200, ORGLA01G0060700, ORGLA12G0091800, EPlOGLG00000039265, EPlOGLG00000033232, ORGLA05G0192100, EPlOGLG00000001965,
ORGLA07G0086500, ORGLA10G0141100, EPlOGLG00000006339, EPlOGLG00000033457, ORGLA11G0031800, EPlOGLG00000032822, ORGLA05G0141500, EPlOGLG00000039816, EPlOGLG00000007512, ORGLA07G0031500, ORGLA08G0068100, ORGLA08G0036500, ORGLA07G0054400, EPlOGLG00000024466, ORGLA01G0400400, EPlOGLG00000024445, EPlOGLG00000033741, EPlOGLG00000032818, ORGLA08G0038700, EPlOGLG00000032308, ORGLA12G0203400, ORGLA04G0159600, ORGLA06G0193100, ORGLA03G0098300, ORGLA01G0081900,
ORGLA12G0132900, EPlOGLG00000013741, ORGLA03G0265800, ORGLA03G0118100, ORGLA04G0159300, ORGLA07G0193600, EPlOGLG00000018223, ORGLA02G0001300, ORGLA01G0397700, ORGLA04G0088900, ORGLA12G0140100, EPlOGLG00000005495, ORGLA09G0111700, ORGLA07G0085400, ORGLA06G0186100, ORGLA06G0229000, ORGLA03G0056600, ORGLA02G0312800, EPlOGLG00000027819, ORGLA09G0180600, EPlOGLG00000029844, EPlOGLG00000013187, ORGLA04G0076900, ORGLA04G0191200, ORGLA07G0100300,
ORGLA01G0397300, ORGLA03G0045100, EPlOGLG00000032693, EPlOGLG00000037527, ORGLA09G0088000, ORGLA09G0146500, ORGLA04G0237200, ORGLA05G0023100, EPlOGLG00000039985, ORGLA09G0166300, ORGLA08G0169300, ORGLA02G0144400, ORGLA07G0199300, ORGLA09G0050400, ORGLA07G0234200, EPlOGLG00000020134, ORGLA11G0164600, EPlOGLG00000025105, EPlOGLG00000003913, EPlOGLG00000032744, ORGLA11G0217100, EPlOGLG00000017596, ORGLA01G0138000, ORGLA03G0292800, EPlOGLG00000017990,
EPlOGLG00000037627, ORGLA06G0009200, ORGLA03G0169900, EPlOGLG00000039488, ORGLA05G0116800, ORGLA03G0247900, EPlOGLG00000023021, EPlOGLG00000001474, ORGLA01G0332500, ORGLA03G0343000, ORGLA08G0123300, ORGLA06G0114200, EPlOGLG00000019965, ORGLA01G0154900, ORGLA06G0117500, EPlOGLG00000030927, ORGLA06G0142600, ORGLA11G0045400, EPlOGLG00000028312, EPlOGLG00000003926, ORGLA05G0168100, ORGLA01G0319100, EPlOGLG00000040507, EPlOGLG00000026074, ORGLA01G0182500,
ORGLA04G0243400, ORGLA11G0089400, ORGLA04G0027000, EPlOGLG00000017877, EPlOGLG00000018703, EPlOGLG00000001821, ORGLA09G0033900, ORGLA05G0138800, ORGLA08G0180200, ORGLA06G0104300, EPlOGLG00000016748, ORGLA08G0178000, ORGLA02G0117300, ORGLA10G0132600, ORGLA09G0139700, ORGLA01G0057700, ORGLA12G0168400, ORGLA02G0186900, ORGLA07G0017000, ORGLA01G0182600, ORGLA07G0105700, ORGLA03G0340400, ORGLA01G0338500, EPlOGLG00000032669, EPlOGLG00000016553,
EPlOGLG00000010920, ORGLA03G0292000, EPlOGLG00000004454, ORGLA10G0076700, ORGLA10G0072900, EPlOGLG00000008855, EPlOGLG00000038343, EPlOGLG00000018290, EPlOGLG00000020879, EPlOGLG00000020286, EPlOGLG00000020343, ORGLA07G0066700, EPlOGLG00000020136, EPlOGLG00000012198, EPlOGLG00000024443, ORGLA12G0038500, ORGLA01G0175900, EPlOGLG00000009329, ORGLA11G0152000, ORGLA12G0129500, ORGLA01G0219300, ORGLA01G0071200, EPlOGLG00000006279, ORGLA04G0178200, ORGLA01G0044500,
ORGLA10G0041200, EPlOGLG00000016417, ORGLA02G0306400, ORGLA07G0203800, ORGLA05G0158100, EPlOGLG00000012937, EPlOGLG00000033018, EPlOGLG00000019620, ORGLA03G0302200, ORGLA09G0050300, ORGLA01G0053100, ORGLA07G0130300, EPlOGLG00000014000, EPlOGLG00000041077, ORGLA03G0202100, ORGLA05G0075800, ORGLA03G0276100, ORGLA12G0041800, EPlOGLG00000029763, EPlOGLG00000035266, ORGLA11G0055400, ORGLA05G0192600, ORGLA06G0288700, ORGLA01G0016900, EPlOGLG00000025275,
ORGLA08G0093400, ORGLA06G0128400, ORGLA09G0123600, ORGLA10G0149000, EPlOGLG00000023082, ORGLA03G0405900, ORGLA12G0178300, ORGLA07G0047700, ORGLA03G0281700, ORGLA06G0095000, ORGLA11G0045600, ORGLA05G0090200, EPlOGLG00000031497, ORGLA03G0133900, ORGLA03G0123000, EPlOGLG00000020221, ORGLA12G0027700, ORGLA07G0146400, ORGLA12G0149500, ORGLA03G0346100, EPlOGLG00000024526, ORGLA01G0380100, EPlOGLG00000034023, ORGLA11G0057500, ORGLA11G0014300,
ORGLA11G0105800, ORGLA08G0009700, EPlOGLG00000037613, EPlOGLG00000021692, EPlOGLG00000001059, ORGLA03G0370800, ORGLA12G0007400, ORGLA02G0283500, ORGLA04G0090900, ORGLA10G0114500, ORGLA07G0231300, EPlOGLG00000028461, EPlOGLG00000038053, EPlOGLG00000005117, ORGLA05G0180400, ORGLA04G0015100, ORGLA11G0147000, EPlOGLG00000024181, EPlOGLG00000021761, EPlOGLG00000036247, EPlOGLG00000022495, Ogl12g0021P10_5, EPlOGLG00000032854, ORGLA07G0220500, ORGLA05G0217000,
EPlOGLG00000033437, ORGLA04G0120200, EPlOGLG00000020076, EPlOGLG00000030711, ORGLA06G0186400, ORGLA01G0007800, ORGLA06G0223200, ORGLA12G0093200, EPlOGLG00000019936, EPlOGLG00000039280, EPlOGLG00000012714, ORGLA12G0202500, ORGLA04G0186600, EPlOGLG00000002529, EPlOGLG00000003870, EPlOGLG00000000837, EPlOGLG00000029705, ORGLA07G0115700, ORGLA10G0029800, EPlOGLG00000007878, ORGLA06G0292900, ORGLA12G0135800, ORGLA12G0061700, EPlOGLG00000019918, EPlOGLG00000034305,
ORGLA10G0126700, EPlOGLG00000027418, ORGLA06G0218000, ORGLA08G0136800, EPlOGLG00000025042, ORGLA07G0163300, EPlOGLG00000040573, ORGLA12G0147700, EPlOGLG00000030912, ORGLA10G0093300, EPlOGLG00000021428, EPlOGLG00000035951, EPlOGLG00000030788, ORGLA09G0058600, ORGLA12G0090400, ORGLA03G0071100, ORGLA08G0170400, ORGLA07G0042600, ORGLA11G0168900, ORGLA04G0211100, ORGLA03G0382700, ORGLA08G0176400, ORGLA02G0006100, ORGLA12G0197200, ORGLA05G0050300,
ORGLA06G0286400, EPlOGLG00000007236, ORGLA09G0004600, ORGLA07G0144600, ORGLA12G0042000, ORGLA08G0191300, ORGLA02G0334700, EPlOGLG00000002528, ORGLA02G0250200, ORGLA02G0036100, ORGLA03G0150100, ORGLA01G0321500, ORGLA10G0135900, ORGLA09G0015600, ORGLA03G0416600, ORGLA03G0193800, EPlOGLG00000031776, EPlOGLG00000033432, ORGLA05G0043500, ORGLA02G0184500, ORGLA04G0212000, ORGLA01G0390700, ORGLA01G0380600, EPlOGLG00000020084, ORGLA02G0272300,
ORGLA07G0234800, ORGLA01G0140200, ORGLA01G0192800, EPlOGLG00000018633, ORGLA05G0224400, EPlOGLG00000015012, ORGLA01G0355200, ORGLA05G0102100, ORGLA06G0040600, ORGLA04G0155300, ORGLA03G0193500, ORGLA04G0250000, EPlOGLG00000038878, ORGLA03G0069200, EPlOGLG00000008153, ORGLA04G0141900, EPlOGLG00000032241, ORGLA10G0122200, EPlOGLG00000017889, EPlOGLG00000001301, ORGLA12G0134900, ORGLA01G0230200, EPlOGLG00000013573, ORGLA03G0113500, EPlOGLG00000028487,
ORGLA10G0147600, EPlOGLG00000017250, EPlOGLG00000031275, ORGLA07G0056700, EPlOGLG00000003015, EPlOGLG00000030236, EPlOGLG00000026668, ORGLA08G0011200, ORGLA10G0075900, EPlOGLG00000006285, ORGLA04G0079900, ORGLA09G0001700, ORGLA08G0072300, EPlOGLG00000017305, ORGLA05G0038400, ORGLA12G0058000, ORGLA05G0210900, EPlOGLG00000019231, ORGLA06G0220800, ORGLA04G0174400, ORGLA05G0100900, ORGLA09G0037200, ORGLA01G0262000, ORGLA07G0229400, ORGLA08G0046400,
EPlOGLG00000020837, ORGLA03G0014100, ORGLA03G0340100, EPlOGLG00000020432, ORGLA05G0086600, ORGLA03G0099100, ORGLA12G0123100, EPlOGLG00000036153, ORGLA12G0092100, ORGLA12G0019200, ORGLA06G0080600, EPlOGLG00000032167, EPlOGLG00000015006, EPlOGLG00000001947, ORGLA03G0045500, ORGLA04G0203800, EPlOGLG00000034423, ORGLA10G0116900, ORGLA10G0096100, ORGLA10G0072500, ORGLA03G0066600, EPlOGLG00000030176, EPlOGLG00000006987, ORGLA06G0102900, ORGLA03G0249700,
ORGLA04G0118800, EPlOGLG00000002548, EPlOGLG00000025654, ORGLA01G0283200, EPlOGLG00000039340, ORGLA11G0187700, ORGLA02G0024500, ORGLA04G0242600, ORGLA07G0160700, EPlOGLG00000034018, ORGLA02G0041100, ORGLA07G0192100, EPlOGLG00000002368, ORGLA09G0051200, EPlOGLG00000002807, ORGLA05G0124400, ORGLA03G0053800, EPlOGLG00000033003, ORGLA05G0031500, ORGLA10G0085600, EPlOGLG00000021150, EPlOGLG00000037426, ORGLA10G0167700, EPlOGLG00000033871, ORGLA01G0061400,
ORGLA02G0103800, EPlOGLG00000008305, ORGLA07G0150300, ORGLA05G0127200, ORGLA03G0416700, ORGLA11G0013800, ORGLA09G0082400, EPlOGLG00000030495, ORGLA10G0107200, ORGLA03G0113000, EPlOGLG00000006874, ORGLA01G0264200, ORGLA08G0226200, ORGLA08G0118300, ORGLA02G0343300, ORGLA06G0071800, ORGLA07G0172400, ORGLA08G0117600, ORGLA02G0285400, ORGLA07G0183500, ORGLA10G0024500, ORGLA09G0126100, ORGLA02G0056200, EPlOGLG00000011970, EPlOGLG00000019865,
ORGLA06G0069800, ORGLA03G0277200, EPlOGLG00000014901, ORGLA10G0125800, ORGLA02G0044500, EPlOGLG00000004126, EPlOGLG00000019431, ORGLA03G0093800, ORGLA06G0059700, ORGLA05G0140400, ORGLA08G0148300, ORGLA08G0005400, ORGLA08G0234400, EPlOGLG00000037998, ORGLA05G0139800, ORGLA10G0105200, ORGLA03G0361300, EPlOGLG00000004055, ORGLA06G0198100, EPlOGLG00000040151, EPlOGLG00000020125, ORGLA04G0205100, EPlOGLG00000029336, ORGLA04G0280500, ORGLA02G0082700,
ORGLA07G0230600, ORGLA01G0160400, ORGLA03G0170900, ORGLA03G0360500, ORGLA06G0200300, ORGLA02G0123300, EPlOGLG00000004184, EPlOGLG00000006521, ORGLA01G0016000, EPlOGLG00000033984, EPlOGLG00000035173, EPlOGLG00000023104, ORGLA02G0345200, ORGLA11G0106000, ORGLA05G0210500, ORGLA01G0359900, ORGLA09G0083700, EPlOGLG00000019497, EPlOGLG00000020392, EPlOGLG00000001615, EPlOGLG00000029760, ORGLA06G0287800, ORGLA01G0261300, ORGLA02G0273100, EPlOGLG00000019084,
ORGLA02G0352700, ORGLA01G0087000, ORGLA10G0078700, ORGLA10G0012300, EPlOGLG00000036371, ORGLA03G0011400, EPlOGLG00000003837, EPlOGLG00000002738, EPlOGLG00000014712, ORGLA07G0222800, ORGLA05G0076100, EPlOGLG00000001959, ORGLA12G0044100, EPlOGLG00000020135, ORGLA07G0236200, ORGLA04G0035100, ORGLA12G0173700, ORGLA04G0116100, ORGLA04G0278600, ORGLA01G0329900, ORGLA01G0141000, EPlOGLG00000023901, ORGLA05G0238000, EPlOGLG00000026307, ORGLA06G0179000,
ORGLA04G0231700, ORGLA09G0103200, ORGLA12G0128000, ORGLA02G0350900, ORGLA10G0072700, EPlOGLG00000005522, EPlOGLG00000021742, ORGLA07G0266900, ORGLA09G0055600, EPlOGLG00000024318, ORGLA06G0107900, ORGLA03G0265700, ORGLA02G0355400, ORGLA01G0388300, ORGLA02G0211600, ORGLA03G0067500, ORGLA07G0006800, ORGLA11G0018000, EPlOGLG00000031995, EPlOGLG00000038353, EPlOGLG00000001149, ORGLA08G0096700, EPlOGLG00000038895, Ogla0134B22.25, ORGLA04G0070400,
EPlOGLG00000019781, ORGLA05G0174100, ORGLA03G0383600, ORGLA04G0059700, EPlOGLG00000030190, EPlOGLG00000031848, ORGLA08G0195400, ORGLA12G0029500, ORGLA05G0109400, ORGLA02G0297800, ORGLA09G0022400, EPlOGLG00000032714, EPlOGLG00000011460, EPlOGLG00000009421, ORGLA02G0103900, ORGLA04G0082400, ORGLA03G0371300, ORGLA01G0172700, ORGLA10G0015800, ORGLA09G0085200, EPlOGLG00000003662, ORGLA04G0233400, ORGLA09G0046800, EPlOGLG00000000726, ORGLA01G0173000,
ORGLA01G0100100, ORGLA03G0273700, ORGLA12G0133200, ORGLA06G0123300, ORGLA08G0013300, ORGLA02G0086400, ORGLA09G0112900, ORGLA10G0119200, ORGLA10G0113100, ORGLA02G0311800, EPlOGLG00000009414, EPlOGLG00000015028, ORGLA11G0053100, ORGLA12G0098300, ORGLA12G0035400, EPlOGLG00000019797, EPlOGLG00000003403, ORGLA01G0215600, EPlOGLG00000021919, ORGLA08G0085600, EPlOGLG00000004550, ORGLA02G0177400, ORGLA03G0408500, ORGLA11G0118000, ORGLA05G0189600,
ORGLA01G0065100, ORGLA03G0119800, EPlOGLG00000032343, ORGLA06G0235200, EPlOGLG00000007884, EPlOGLG00000020073, ORGLA03G0342600, ORGLA10G0069700, ORGLA06G0183600, ORGLA12G0044800, ORGLA05G0018900, ORGLA03G0391100, ORGLA03G0229300, EPlOGLG00000019944, EPlOGLG00000010410, ORGLA07G0067800, ORGLA08G0165300, ORGLA12G0083800, ORGLA02G0131500, ORGLA04G0180300, ORGLA06G0020900, ORGLA12G0091000, ORGLA06G0096200, ORGLA07G0250800, ORGLA04G0008500,
EPlOGLG00000038484, ORGLA06G0229700, ORGLA01G0325900, ORGLA07G0207700, EPlOGLG00000008727, ORGLA10G0145800, ORGLA11G0105300, ORGLA04G0271100, EPlOGLG00000031104, ORGLA07G0068300, EPlOGLG00000018839, EPlOGLG00000013352, ORGLA04G0128900, ORGLA02G0186600, EPlOGLG00000019955, ORGLA02G0310400, ORGLA08G0162100, EPlOGLG00000019178, ORGLA01G0242100, EPlOGLG00000017987, EPlOGLG00000018569, ORGLA02G0126800, EPlOGLG00000038260, EPlOGLG00000023022, ORGLA05G0220700,
EPlOGLG00000001156, EPlOGLG00000027485, EPlOGLG00000025443, ORGLA07G0189900, ORGLA02G0081100, ORGLA10G0049400, EPlOGLG00000020158, ORGLA03G0204300, ORGLA06G0024700, ORGLA08G0100200, EPlOGLG00000035458, ORGLA06G0116300, ORGLA12G0155000, ORGLA10G0058300, EPlOGLG00000026991, ORGLA06G0073300, EPlOGLG00000024447, ORGLA12G0200500, ORGLA08G0024300, ORGLA07G0131000, EPlOGLG00000007892, ORGLA11G0158500, EPlOGLG00000004973, ORGLA07G0079500, EPlOGLG00000032819,
ORGLA04G0120800, ORGLA02G0026100, EPlOGLG00000038158, ORGLA06G0228300, ORGLA06G0230300, ORGLA05G0214300, EPlOGLG00000031890, ORGLA12G0207500, ORGLA10G0090200, EPlOGLG00000011360, EPlOGLG00000007492, ORGLA03G0170600, ORGLA02G0017900, ORGLA07G0015900, EPlOGLG00000036228, ORGLA07G0067000, EPlOGLG00000010444, EPlOGLG00000027067, ORGLA09G0174900, ORGLA01G0361000, ORGLA09G0100500, ORGLA02G0327200, ORGLA03G0111700, ORGLA06G0195900, ORGLA01G0382700,
EPlOGLG00000036872, EPlOGLG00000005010, ORGLA07G0085200, EPlOGLG00000018531, ORGLA05G0057900, EPlOGLG00000018492, ORGLA04G0206000, ORGLA09G0138100, ORGLA03G0348300, ORGLA03G0382800, ORGLA03G0319300, ORGLA03G0229600, EPlOGLG00000003860, EPlOGLG00000021151, EPlOGLG00000031321, ORGLA08G0231300, ORGLA12G0133600, ORGLA02G0311100, ORGLA04G0270800, ORGLA08G0093300, EPlOGLG00000018644, ORGLA07G0073800, ORGLA04G0161500, ORGLA12G0154300, ORGLA06G0285800,
ORGLA12G0118400, ORGLA03G0308000, EPlOGLG00000006252, ORGLA06G0179200, ORGLA08G0175100, ORGLA03G0045300, ORGLA12G0125800, EPlOGLG00000007559, ORGLA03G0325500, EPlOGLG00000034408, ORGLA02G0063200, EPlOGLG00000031006, ORGLA01G0310500, ORGLA05G0191800, ORGLA10G0133100, EPlOGLG00000009119, ORGLA01G0364900, ORGLA03G0142800, EPlOGLG00000019976, ORGLA03G0157400, ORGLA01G0071600, ORGLA01G0409100, ORGLA12G0176000, ORGLA06G0052500, ORGLA05G0083200,
ORGLA06G0115200, EPlOGLG00000017105, EPlOGLG00000031332, ORGLA03G0404700, ORGLA04G0198400, ORGLA01G0401100, ORGLA11G0097300, EPlOGLG00000019932, ORGLA12G0173500, ORGLA04G0003600, ORGLA09G0152000, ORGLA03G0142500, EPlOGLG00000027413, ORGLA03G0072800, EPlOGLG00000001420, ORGLA09G0076000, ORGLA02G0121000, ORGLA04G0142000, ORGLA06G0075100, EPlOGLG00000003945, ORGLA06G0279700, ORGLA01G0339800, EPlOGLG00000031845, ORGLA02G0044100, ORGLA12G0190800,
EPlOGLG00000010258, ORGLA08G0078100, EPlOGLG00000018274, EPlOGLG00000037120, ORGLA11G0002200, ORGLA01G0398500, ORGLA02G0004700, ORGLA02G0174900, EPlOGLG00000009457, ORGLA12G0094500, ORGLA02G0103300, ORGLA04G0058800, ORGLA01G0268700, ORGLA07G0023700, EPlOGLG00000020156, EPlOGLG00000000842, EPlOGLG00000034297, ORGLA02G0024700, ORGLA11G0076200, ORGLA06G0044100, EPlOGLG00000007770, EPlOGLG00000017864, ORGLA01G0325400, ORGLA06G0218600, EPlOGLG00000035052,
ORGLA06G0085400, ORGLA07G0220000, EPlOGLG00000040833, EPlOGLG00000034340, EPlOGLG00000031705, ORGLA05G0243000, ORGLA06G0161600, ORGLA01G0104900, ORGLA10G0054300, EPlOGLG00000027770, ORGLA05G0154300, EPlOGLG00000023030, EPlOGLG00000009352, EPlOGLG00000004690, ORGLA11G0165300, ORGLA01G0151100, EPlOGLG00000032396, ORGLA06G0211800, ORGLA08G0158200, EPlOGLG00000018844, EPlOGLG00000036708, ORGLA03G0292900, ORGLA05G0200800, ORGLA08G0218200, ORGLA12G0010700
